A KEGG organism pathway
Organism: Malaciobacter halophilus (Prokaryotes > Bacteria > Campylobacterota > Malaciobacter)
Projected from a reference pathway through KEGG orthologs, so not all of it need apply to this organism.

[Genes]
* recJ (AHALO_2642): single-stranded DNA-specific exonuclease [K07462; EC 3.1.-.-]
* ssb (AHALO_2384): single-stranded DNA binding protein [K03111]
* recR (AHALO_1296): recombination protein [K06187]
* recA (AHALO_2573): recombinase [K03553]
* ruvA (AHALO_0852): RuvABC resolvasome, subunit RuvA [K03550]
* ruvB (AHALO_2104): RuvABC resolvasome, subunit RuvB [K03551; EC 5.6.2.4]
* ruvC (AHALO_2724): RuvABC resolvasome, subunit RuvC [K01159; EC 3.1.21.10]
* AHALO_1606: helicase, RecD/TraA family (non-RecBCD) [K03581; EC 3.1.11.5]
* dnaE (AHALO_2648): DNA polymerase III, alpha subunit [K02337; EC 2.7.7.7]
* dnaN (AHALO_0002): DNA polymerase III, beta subunit [K02338; EC 2.7.7.7]
* dnaX (AHALO_2334): DNA polymerase III, gamma and tau subunits [K02343; EC 2.7.7.7]
* holA (AHALO_2386): DNA polymerase III, delta subunit [K02340; EC 2.7.7.7]
* holB (AHALO_1389): DNA polymerase III, delta prime subunit [K02341; EC 2.7.7.7]
* dnaQ1 (AHALO_0566): DNA polymerase III, epsilon subunit [K02342; EC 2.7.7.7]
* dnaQ2 (AHALO_0570): DNA polymerase III, epsilon subunit [K02342; EC 2.7.7.7]
* dnaQ3 (AHALO_1798): DNA polymerase III, epsilon subunit [K02342; EC 2.7.7.7]
* AHALO_1906: DEDDh 3'-5' exonuclease domain family protein [K02342; EC 2.7.7.7]
* priA (AHALO_1127): primosomal protein N' [K04066; EC 5.6.2.4]

This pathway is Homologous recombination - Malaciobacter halophilus.
KEGG pathway ahs03440
Class: Genetic Information Processing > Replication and repair

Homologous recombination (HR) is essential for the accurate repair of DNA double-strand breaks (DSBs), potentially lethal lesions. HR takes place in the late S-G2 phase of the cell cycle and involves the generation of a single-stranded region of DNA, followed by strand invasion, formation of a Holliday junction, DNA synthesis using the intact strand as a template, branch migration and resolution. It is investigated that RecA/Rad51 family proteins play a central role. The breast cancer susceptibility protein Brca2 and the RecQ helicase BLM (Bloom syndrome mutated) are tumor suppressors that maintain genome integrity, at least in part, through HR.
